Organism: Oryza sativa ssp. japonica
Source: MapMan bin assignment (PLAZA 5.0)

Module N (3):
LOC4333901, LOC4344095, LOC4339271

Module Q (3):
- LOC107276869 (uncharacterized LOC107276869)
- LOC4334276 (uncharacterized LOC4334276)
- LOC4339427 (uncharacterized LOC4339427)

Non-core modules (36):
LOC4332532, LOC4346289, LOC4324256, LOC4324629, LOC4337663, LOC4342058, LOC4331499, LOC4343303, LOC4347900, LOC4327904, LOC4347427, LOC4339476, LOC4335450, LOC4349513, LOC4349322, LOC4333753, LOC4345641, Os07g0175750, LOC4339127, LOC4343746, LOC9272419, LOC4346313, LOC4347849, LOC4327033, LOC4331143,
LOC4344058, LOC4344724, LOC4344079, LOC4351619, LOC4332639, LOC4331914, LOC4329443, LOC112939240, LOC4324435, LOC9271539, LOC4349491

Assembly (1):
- LOC4331544 (uncharacterized LOC4331544)

MapMan bin: Cellular respiration > oxidative phosphorylation > NADH dehydrogenase complex
Identifier: 2.4.1
Parent bin: Cellular respiration > oxidative phosphorylation
Child terms with annotated genes: Cellular respiration > oxidative phosphorylation > NADH dehydrogenase complex > module N (electron input) (3); Cellular respiration > oxidative phosphorylation > NADH dehydrogenase complex > module Q (electron output) (3); Cellular respiration > oxidative phosphorylation > NADH dehydrogenase complex > non-core modules (36); Cellular respiration > oxidative phosphorylation > NADH dehydrogenase complex > assembly (1)
